Atrazine degradation - Buttiauxella selenatireducens
KEGG pathway bsel00791
Organism: Buttiauxella selenatireducens (Prokaryotes > Bacteria > Enterobacteria > Buttiauxella)
Derived from the reference map by orthology, which does not show that the pathway is active here.
Only part of this genome's gene assignments is listed here.
Class: Metabolism > Xenobiotics biodegradation and metabolism

[Reactions]
Urea-1-carboxylate => CO2. Urea-1-carboxylate + H2O <=> 2 CO2 + 2 Ammonia (R00005, EC 3.5.1.54). Catalysed by allophanate hydrolase: atzF (RHD99_12095).
